Polypeptide chain elongation in Gillisia hiemivivida

Class: Protein biosynthesis. Proteins placed by automatic annotation (unreviewed entries).

Other members. Genes: efp (ES724_11320, A0A5C6ZVB8)
